Pathway: Other glycan degradation - Bacteroides stercoris
KEGG pathway bste00511
Organism: Bacteroides stercoris (Prokaryotes > Bacteria > Bacteroidota > Bacteroides)
Derived from the reference map by orthology, which does not show that the pathway is active here.
Class: Metabolism > Glycan biosynthesis and metabolism

Genes
- K6V31_01260: DUF4982 domain-containing protein [K01190; EC 3.2.1.23]
- K6V31_04305: DUF4981 domain-containing protein [K01190; EC 3.2.1.23]
- K6V31_10510: DUF4981 domain-containing protein [K01190; EC 3.2.1.23]
- K6V31_14355: DUF4981 domain-containing protein [K01190; EC 3.2.1.23]
- K6V31_15625: DUF4982 domain-containing protein [K01190; EC 3.2.1.23]
- K6V31_15785: DUF4981 domain-containing protein [K01190; EC 3.2.1.23]
- K6V31_06980: carbohydate-binding domain-containing protein [K12373; EC 3.2.1.52]
- K6V31_09135: family 20 glycosylhydrolase [K12373; EC 3.2.1.52]
- K6V31_14250: family 20 glycosylhydrolase [K12373; EC 3.2.1.52]
- K6V31_15790: family 20 glycosylhydrolase [K12373; EC 3.2.1.52]
- K6V31_15820: family 20 glycosylhydrolase [K12373; EC 3.2.1.52]
- K6V31_06410: alpha-L-fucosidase [K01206; EC 3.2.1.51]
- K6V31_15825: alpha-L-fucosidase [K01206; EC 3.2.1.51]
- K6V31_07930: glycoside hydrolase family 95 protein [K15923; EC 3.2.1.51]
- K6V31_15800: glycoside hydrolase N-terminal domain-containing protein [K15923; EC 3.2.1.51]
